Carbon fixation in photosynthetic organisms - Biomaibacter acetigenes
KEGG pathway bacg00710
Organism: Biomaibacter acetigenes (Prokaryotes > Bacteria > Clostridia > Biomaibacter)
The steps and any description are KEGG's general ones. This genome's genes are matched to them by orthology.
Only part of this genome's gene assignments is listed here.
Class: Metabolism > Energy metabolism

[Reductive pentose phosphate cycle (Calvin cycle) (module M00165, partly present)]
Step 1: CO2 + D-Ribulose 1,5-bisphosphate => 3-Phospho-D-glycerate. Reaction R00024.
Step 2: 3-Phospho-D-glycerate => 3-Phospho-D-glyceroyl phosphate. ATP + 3-Phospho-D-glycerate <=> ADP + 3-Phospho-D-glyceroyl phosphate (R01512, EC 2.7.2.3). Catalysed by phosphoglycerate kinase: D2962_12115.
Step 3: 3-Phospho-D-glyceroyl phosphate => D-Glyceraldehyde 3-phosphate. D-Glyceraldehyde 3-phosphate + Orthophosphate + NAD+ <=> 3-Phospho-D-glyceroyl phosphate + NADH + H+ (R01061, EC 1.2.1.12, 1.2.1.59). Catalysed by glyceraldehyde 3-phosphate dehydrogenase (phosphorylating): gap (D2962_12125); glyceraldehyde-3-phosphate dehydrogenase (NAD(P)+) (phosphorylating): gap (D2962_12285). Alternatively: D-Glyceraldehyde 3-phosphate + Orthophosphate + NADP+ <=> 3-Phospho-D-glyceroyl phosphate + NADPH + H+ (R01063, EC 1.2.1.59). Catalysed by glyceraldehyde-3-phosphate dehydrogenase (NAD(P)+) (phosphorylating): gap.
Step 4: D-Glyceraldehyde 3-phosphate <=> Glycerone phosphate (R01015, EC 5.3.1.1). Catalysed by triosephosphate isomerase (TIM): D2962_12110.
Step 5: D-Glyceraldehyde 3-phosphate + Glycerone phosphate => D-Fructose 1,6-bisphosphate. D-Fructose 1,6-bisphosphate <=> Glycerone phosphate + D-Glyceraldehyde 3-phosphate (R01068, EC 4.1.2.13). Catalysed by fructose-bisphosphate aldolase, class II: fba (D2962_11980).
Step 6: D-Fructose 1,6-bisphosphate => D-Fructose 6-phosphate. Reaction R00762.
Step 7: D-Fructose 6-phosphate + D-Glyceraldehyde 3-phosphate <=> D-Erythrose 4-phosphate + D-Xylulose 5-phosphate (R01067, EC 2.2.1.1). Catalysed by transketolase: D2962_05125, D2962_05130, D2962_11760, D2962_11765, D2962_14900.
Step 8: D-Erythrose 4-phosphate + Glycerone phosphate => Sedoheptulose 1,7-bisphosphate. Sedoheptulose 1,7-bisphosphate <=> Glycerone phosphate + D-Erythrose 4-phosphate (R01829, EC 4.1.2.13). Catalysed by fructose-bisphosphate aldolase, class II: fba.
Step 9: From the product of step 7: D-Erythrose 4-phosphate + D-Fructose 6-phosphate => Sedoheptulose 7-phosphate + D-Glyceraldehyde 3-phosphate. Sedoheptulose 7-phosphate + D-Glyceraldehyde 3-phosphate <=> D-Erythrose 4-phosphate + D-Fructose 6-phosphate (R08575, EC 2.2.1.2). Catalysed by transaldolase: fsa (D2962_10075), D2962_14905.
Step 10: From the product of step 8: Sedoheptulose 1,7-bisphosphate => Sedoheptulose 7-phosphate. Reaction R01845.
Step 11: Sedoheptulose 7-phosphate + D-Glyceraldehyde 3-phosphate <=> D-Ribose 5-phosphate + D-Xylulose 5-phosphate (R01641, EC 2.2.1.1). Catalysed by transketolase: D2962_05125, D2962_05130, D2962_11760, D2962_11765, D2962_14900.
Step 12: D-Ribose 5-phosphate <=> D-Ribulose 5-phosphate (R01056, EC 5.3.1.6). Catalysed by ribose 5-phosphate isomerase B: rpiB (D2962_05110), rpiB (D2962_15530).
Step 13: From the product of step 11: D-Xylulose 5-phosphate => D-Ribulose 5-phosphate. D-Ribulose 5-phosphate <=> D-Xylulose 5-phosphate (R01529, EC 5.1.3.1). Catalysed by ribulose-phosphate 3-epimerase: D2962_07035.
Step 14: D-Ribulose 5-phosphate => D-Ribulose 1,5-bisphosphate. Reaction R01523.

[Further reactions]
* Pyruvate => Phosphoenolpyruvate. ATP + Pyruvate + Orthophosphate <=> AMP + Phosphoenolpyruvate + Diphosphate (R00206, EC 2.7.9.1). Catalysed by pyruvate, orthophosphate dikinase: D2962_06405.
* Oxaloacetate => Phosphoenolpyruvate. ATP + Oxaloacetate <=> ADP + Phosphoenolpyruvate + CO2 (R00341, EC 4.1.1.49). Catalysed by phosphoenolpyruvate carboxykinase (ATP): pckA (D2962_00900).
